Organism: Nocardioides silvaticus. Proteins placed by automatic annotation (unreviewed entries).

Sub-pathway: (S)-tetrahydrodipicolinate from L-aspartate
Step 1 of 4: aspartate kinase (EC 2.7.2.4). Genes: DJ010_21610 (A0A316TEC2)
  L-aspartate + ATP = 4-phospho-L-aspartate + ADP [RHEA:23776]
Step 2 of 4: aspartate-semialdehyde dehydrogenase (EC 1.2.1.11). Genes: asd (DJ010_21605, A0A316TBD1)
  L-aspartate 4-semialdehyde + phosphate + NADP(+) = 4-phospho-L-aspartate + NADPH + H(+) [RHEA:24284]
Step 3 of 4: 4-hydroxy-tetrahydrodipicolinate synthase (EC 4.3.3.7). Genes: dapA (DJ010_11010, A0A316TKT2)
  L-aspartate 4-semialdehyde + pyruvate = (2S,4S)-4-hydroxy-2,3,4,5-tetrahydrodipicolinate + H2O + H(+) [RHEA:34171]
Step 4 of 4: 4-hydroxy-tetrahydrodipicolinate reductase (EC 1.17.1.8). Genes: dapB (DJ010_05145, A0A316TML6)
  (S)-2,3,4,5-tetrahydrodipicolinate + NADP(+) + H2O = (2S,4S)-4-hydroxy-2,3,4,5-tetrahydrodipicolinate + NADPH + H(+) [RHEA:35331]
  (S)-2,3,4,5-tetrahydrodipicolinate + NAD(+) + H2O = (2S,4S)-4-hydroxy-2,3,4,5-tetrahydrodipicolinate + NADH + H(+) [RHEA:35323]

Sub-pathway: LL-2,6-diaminopimelate from (S)-tetrahydrodipicolinate (succinylase route)
Step 1 of 3: 2,3,4,5-tetrahydropyridine-2,6-dicarboxylate N-succinyltransferase (EC 2.3.1.117). Genes: dapD (DJ010_18420, A0A316TAS7)
  (S)-2,3,4,5-tetrahydrodipicolinate + succinyl-CoA + H2O = (S)-2-succinylamino-6-oxoheptanedioate + CoA [RHEA:17325]

Sub-pathway: DL-2,6-diaminopimelate from LL-2,6-diaminopimelate
Step 1 of 1: diaminopimelate epimerase (EC 5.1.1.7). Genes: dapF (DJ010_19180, A0A316TNG7)
  (2S,6S)-2,6-diaminopimelate = meso-2,6-diaminopimelate [RHEA:15393]

Sub-pathway: L-lysine from DL-2,6-diaminopimelate
Step 1 of 1: diaminopimelate decarboxylase (EC 4.1.1.20). Genes: lysA (DJ010_00170, A0A316TLI6)
  meso-2,6-diaminopimelate + H(+) = L-lysine + CO2 [RHEA:15101]

Pathway: L-lysine biosynthesis via DAP pathway (amino-acid biosynthesis) in Nocardioides silvaticus.
